Organism: Populus trichocarpa

Inferred computationally, by protein orthology, from the curated rice pathway; names of forms and residue numbers follow that pathway's proteins.

Steps in order:

Step 1. geranylgeranyl diphosphate+NADPH->dihydrogeranylgeranyl-PP+NADP+
Equation: geranylgeranyl diphosphate + NADPH -> dihydrogeranylgeranyl-PP + NADP+
Location: plastid stroma
Catalyst: LOC7484745, oxidoreductase activity, acting on the CH-CH group of donors, NAD or NADP as acceptor (EC 1.3.1)
Where:
  geranylgeranyl diphosphate = 2-trans,6-trans,10-trans-geranylgeranyl diphosphate
Followed by: step 2

Step 2. dihydrogeranylgeranyl-PP+NADPH->tetrahydrogeranylgeranyl-PP+NADP+
Equation: NADPH + dihydrogeranylgeranyl-PP -> tetrahydrogeranylgeranyl-PP + NADP+
Location: plastid stroma
Catalyst: LOC7484745, oxidoreductase activity, acting on the CH-CH group of donors, NAD or NADP as acceptor (EC 1.3.1)
Followed by: step 3

Step 3. tetrahydrogeranylgeranyl-PP+NADPH->phytyl-PP+NADP+
Equation: tetrahydrogeranylgeranyl-PP + NADPH -> phytyl-PP + NADP+
Location: plastid stroma
Catalyst: LOC7484745, oxidoreductase activity, acting on the CH-CH group of donors, NAD or NADP as acceptor (EC 1.3.1)
Where:
  phytyl-PP = (E)-3,7,11,15-tetramethylhexadec-2-en-1-yl diphosphate

Members (1): LOC7484745

Name of the pathway: Phytyl-PP biosynthesis
Plant Reactome R-PTI-1119602; GO: phytyl diphosphate biosynthetic process (GO:0033521)

Parent pathway: Secondary metabolism